Organism: Sphingomonas changnyeongensis. Proteins placed by automatic annotation (unreviewed entries).

Sub-pathway: alpha-ribazole from 5,6-dimethylbenzimidazole
Step 1 of 2: nicotinate-nucleotide--dimethylbenzimidazole phosphoribosyltransferase (EC 2.4.2.21). Genes: cobT (GVO57_13085, A0A7Z2NXD0)
  5,6-dimethylbenzimidazole + nicotinate beta-D-ribonucleotide = alpha-ribazole 5'-phosphate + nicotinate + H(+) [RHEA:11196]

Pathway: alpha-ribazole biosynthesis (nucleoside biosynthesis) in Sphingomonas changnyeongensis.
